A KEGG organism pathway
Organism: Gorilla gorilla gorilla (western lowland gorilla) (Eukaryotes > Animals > Mammals > Primates)
Genes are placed on KEGG's reference pathway by orthology. The organism may not use every step.

Interactions and regulation (reference wiring, genes placed by orthology)
CXCL1 group (CXCL1, CXCL3, CXCL6, CXCL5, PPBP, CXCL8, CXCL9, CXCL10, CXCL11, CXCL12, CXCL13, CXCL16, PF4V1, PF4, CXCL14, CX3CL1, CCL1, CCL2, CCL3, CCL5, CCL7, CCL8, CCL11, CCL13, CCL14, CCL15, CCL23, CCL16, CCL17, CCL18, CCL19, CCL20, CCL21, CCL22, CCL24, CCL25, CCL27, CCL28, 101134092 [CXCL1_2_3], 101143893 [XCL], 115931927 [XCL], 101139671 [CCL3], 129533794 [CCL3], 101123729 [CCL4], 101140367 [CCL4], 129533812 [CCL4], 101132959 [CCL27]) activates CXCR2 group (CXCR2, CXCR1, CXCR3, CXCR4, CXCR5, CXCR6, XCR1, CX3CR1, CCR8, CCR6, CCR9, CCR4, CCR7, CCR2, CCR5, CCR1, CCR3, CCR10) by binding.
CXCR2 group activates JAK2/JAK3 and GNAI3/GNAI2/GNAI1.
CXCR2 group is linked to GNAQ (relation type not given).
JAK2/JAK3 activates STAT1 group (STAT1, STAT2, STAT3, STAT5B) by phosphorylation.
GNAI3/GNAI2/GNAI1 inhibits ADCY1 group (ADCY1, ADCY2, ADCY3, ADCY4, ADCY5, ADCY6, ADCY7, ADCY8, ADCY9).
GNAI3/GNAI2/GNAI1 activates LYN group (LYN, HCK, FGR, SRC).
GNAI3/GNAI2/GNAI1 dissociates from GNB1 group (GNB1, GNB2, GNB3, GNB4, GNB5, GNG2, GNG3, GNG4, GNG5, GNG5B, GNG7, GNG8, GNG10, GNG11, GNG14, GNG12, GNG13, GNGT1, GNGT2, 109027862 [GNG5], 115936218 [GNG5], 109023336 [GNG10], 109028453 [GNG10]).
ADCY1 group activates PRKACB/PRKACG/PRKACA via 3',5'-Cyclic AMP.
GNB1 group activates PREX1, PIK3CA group (PIK3CA, PIK3CD, PIK3CB, PIK3R3, PIK3R1, PIK3R2) and PLCB3 group (PLCB3, PLCB2, PLCB1, PLCB4, PLCG1, PLCG2).
PIK3CA group indirectly activates HRAS/KRAS/NRAS and PRKCZ.
PIK3CA group activates AKT2/AKT3/AKT1 and PREX1 via Phosphatidylinositol-3,4,5-trisphosphate.
PIK3CA group activates ITK.
PIK3CA group activates PTK2 by phosphorylation.
PRKCZ activates MAPK3/MAPK1.
HRAS/KRAS/NRAS activates RAF1/BRAF.
RAF1/BRAF activates MAP2K1 by phosphorylation.
MAP2K1 activates MAPK3/MAPK1 by phosphorylation.
PREX1 activates RAC1/RAC2/RAC3.
RAC1/RAC2/RAC3 indirectly activates PAK1.
AKT2/AKT3/AKT1 acts indirectly on CHUK group (CHUK, IKBKB, IKBKG, 115932121 [IKBKG]) (phosphorylation).
AKT2/AKT3/AKT1 inhibits GSK3A/GSK3B and FOXO3 by phosphorylation.
CHUK group phosphorylates NFKBIA/NFKBIB.
NFKBIA/NFKBIB dissociates from NFKB1/RELA.
ITK activates VAV2/VAV3/VAV1.
VAV2/VAV3/VAV1 activates RAC1/RAC2/RAC3 and RHOA.
VAV2/VAV3/VAV1 indirectly activates CDC42/101128843 [CDC42].
CDC42/101128843 [CDC42] activates PAK1, WAS and the complex of PARD3 + PRKCZ + TIAM1.
RHOA activates ROCK1/ROCK2.
PTK2 activates PXN by phosphorylation.
PTK2 binds BCAR1.
BCAR1 binds CRKL/CRK.
PLCB3 group activates D-myo-Inositol 1,4,5-trisphosphate.
PLCB3 group activates PRKCB/PRKCD via Diacylglycerol.
PRKCB/PRKCD indirectly activates NCF1 and PTK2B.
PTK2B activates the complex of PTK2 + CRKL/CRK + BCAR1 + PXN.
LYN group activates SHC1 group (SHC1, SHC2, SHC3, SHC4) and ITK.
LYN group activates PIK3CA group, the complex of DOCK2 + ELMO1, PTK2B and PTK2 by phosphorylation.
LYN group is linked to PIK3CG/PIK3R6/PIK3R5 (relation type not given).
SHC1 group binds GRB2.
GRB2 binds SOS1/SOS2.
SOS1/SOS2 indirectly activates HRAS/KRAS/NRAS.
PIK3CG/PIK3R6/PIK3R5 is linked to Phosphatidylinositol-3,4,5-trisphosphate (relation type not given).
PIK3CG/PIK3R6/PIK3R5 is linked to ITK, PTK2, HRAS/KRAS/NRAS and PRKCZ (relation type not given).
The complex of DOCK2 + ELMO1 activates RAC1/RAC2/RAC3.
PTK2B binds PXN and CRKL/CRK.
GNAQ is linked to PLCB3 group (relation type not given).
GRK1 group (GRK1, GRK7, GRK2, GRK3, GRK6, GRK5, GRK4) phosphorylates CXCR2 group.
TIAM1 activates RAC1/RAC2/RAC3.
ARRB2/ARRB1 binds CXCR2 group.
Diacylglycerol indirectly activates RASGRP2.
RASGRP2 activates RAP1A/RAP1B.
RAP1A/RAP1B indirectly activates CDC42/101128843 [CDC42].
Calcium cation indirectly activates RASGRP2.
Calcium cation activates PRKCB/PRKCD.

Genes
GRK1 (101142226): rhodopsin kinase GRK1 [K00909; EC 2.7.11.14]
GRK7 (101142472): rhodopsin kinase GRK7 [K00909; EC 2.7.11.14]
GRK2 (101140574): beta-adrenergic receptor kinase 1 [K00910; EC 2.7.11.15]
GRK3 (101148325): beta-adrenergic receptor kinase 2 isoform X1 [K00910; EC 2.7.11.15]
PIK3CA (101143811): phosphatidylinositol 4,5-bisphosphate 3-kinase catalytic subunit alpha isoform [K00922; EC 2.7.1.153]
PIK3CD (101146434): phosphatidylinositol 4,5-bisphosphate 3-kinase catalytic subunit delta isoform isoform X1 [K00922; EC 2.7.1.153]
PIK3CB (101152123): phosphatidylinositol 4,5-bisphosphate 3-kinase catalytic subunit beta isoform [K00922; EC 2.7.1.153]
PLCG1 (101135199): 1-phosphatidylinositol 4,5-bisphosphate phosphodiesterase gamma-1 isoform X1 [K01116; EC 3.1.4.11]
BAD (101151128): bcl2-associated agonist of cell death [K02158]
NFKB1 (101153465): nuclear factor NF-kappa-B p105 subunit isoform X1 [K02580]
NFKBIB (101149500): NF-kappa-B inhibitor beta isoform X1 [K02581]
PIK3R3 (101129336): phosphatidylinositol 3-kinase regulatory subunit gamma isoform X1 [K02649]
PIK3R1 (101130978): phosphatidylinositol 3-kinase regulatory subunit alpha isoform X2 [K02649]
PIK3R2 (101135298): phosphatidylinositol 3-kinase regulatory subunit beta [K02649]
HRAS (101136425): GTPase HRas isoform X1 [K02833]
GSK3B (101125534): glycogen synthase kinase-3 beta isoform X1 [K03083; EC 2.7.11.26]
SOS1 (101130824): son of sevenless homolog 1 isoform X1 [K03099]
SOS2 (101137539): son of sevenless homolog 2 [K03099]
CXCR1 (101152473): C-X-C chemokine receptor type 1 [K04175]
CCR1 (101150910): C-C chemokine receptor type 1 [K04176]
CCR2 (101152844): C-C chemokine receptor type 2 [K04177]
CCR3 (101151267): C-C chemokine receptor type 3 isoform X3 [K04178]
CCR4 (101124679): C-C chemokine receptor type 4 [K04179]
CCR5 (101153198): C-C chemokine receptor type 5 [K04180]
CCR6 (101137728): C-C chemokine receptor type 6 [K04181]
CCR7 (101152751): C-C chemokine receptor type 7 [K04182]
CCR8 (101127090): C-C chemokine receptor type 8 isoform X1 [K04183]
CCR9 (101145517): C-C chemokine receptor type 9 isoform X1 [K04184]
CCR10 (101125806): C-C chemokine receptor type 10 [K04185]
CXCR3 (101141174): C-X-C chemokine receptor type 3 isoform X2 [K04188]
CXCR4 (101137662): C-X-C chemokine receptor type 4 isoform X1 [K04189]
CXCR5 (101128041): C-X-C chemokine receptor type 5 [K04190]
CXCR6 (101147909): C-X-C chemokine receptor type 6 [K04191]
CX3CR1 (101125281): CX3C chemokine receptor 1 isoform X2 [K04192]
XCR1 (101148758): chemokine XC receptor 1 [K04193]
PARD3 (101145854): partitioning defective 3 homolog isoform X1 [K04237]
PRKACB (101134260): cAMP-dependent protein kinase catalytic subunit beta isoform X1 [K04345; EC 2.7.11.11]
PRKACG (101151469): cAMP-dependent protein kinase catalytic subunit gamma [K04345; EC 2.7.11.11]
PRKACA (129528907): cAMP-dependent protein kinase catalytic subunit alpha isoform X1 [K04345; EC 2.7.11.11]
GNG14 (101139427): LOW QUALITY PROTEIN: putative guanine nucleotide-binding protein G(I)/G(S)/G(O) subunit gamma-14 [K04347]
GNG12 (101147632): guanine nucleotide-binding protein G(I)/G(S)/G(O) subunit gamma-12 [K04347]
RAP1A (101125618): ras-related protein Rap-1A [K04353]
GRB2 (101133976): growth factor receptor-bound protein 2 [K04364]
BRAF (101145098): serine/threonine-protein kinase B-raf isoform X1 [K04365; EC 2.7.11.1]
RAF1 (101136454): RAF proto-oncogene serine/threonine-protein kinase isoform X3 [K04366; EC 2.7.11.1]
MAP2K1 (101132391): dual specificity mitogen-activated protein kinase kinase 1 isoform X1 [K04368; EC 2.7.12.2]
MAPK3 (101135988): LOW QUALITY PROTEIN: mitogen-activated protein kinase 3 [K04371; EC 2.7.11.24]
MAPK1 (101140164): mitogen-activated protein kinase 1 [K04371; EC 2.7.11.24]
RAC1 (101135430): ras-related C3 botulinum toxin substrate 1 [K04392]
CDC42 (101124029): cell division control protein 42 homolog isoform X1 [K04393]
101128843: cell division control protein 42 homolog [K04393]
PAK1 (101138276): serine/threonine-protein kinase PAK 1 isoform X1 [K04409; EC 2.7.11.1]
CRKL (101127403): crk-like protein [K04438]
CRK (101154185): adapter molecule crk isoform X1 [K04438]
ARRB2 (101130862): beta-arrestin-2 isoform X1 [K04439]
ARRB1 (101151376): beta-arrestin-1 isoform X3 [K04439]
JAK2 (101149427): tyrosine-protein kinase JAK2 isoform X1 [K04447; EC 2.7.10.2]
AKT2 (101137723): RAC-beta serine/threonine-protein kinase isoform X1 [K04456; EC 2.7.11.1]
AKT3 (101138019): RAC-gamma serine/threonine-protein kinase [K04456; EC 2.7.11.1]
AKT1 (129526696): RAC-alpha serine/threonine-protein kinase [K04456; EC 2.7.11.1]
CHUK (101137405): inhibitor of nuclear factor kappa-B kinase subunit alpha isoform X1 [K04467; EC 2.7.11.10]
RHOA (101134778): transforming protein RhoA [K04513]
ROCK1 (101154194): rho-associated protein kinase 1 [K04514; EC 2.7.11.39]
GNB1 (101154353): guanine nucleotide-binding protein G(I)/G(S)/G(T) subunit beta-1 [K04536]
GNB2 (101139939): guanine nucleotide-binding protein G(I)/G(S)/G(T) subunit beta-2 [K04537]
GNB4 (101146603): guanine nucleotide-binding protein subunit beta-4 [K04538]
GNB5 (101145049): guanine nucleotide-binding protein subunit beta-5 [K04539]
GNG3 (101153772): guanine nucleotide-binding protein G(I)/G(S)/G(O) subunit gamma-3 [K04540]
GNG4 (101141949): guanine nucleotide-binding protein G(I)/G(S)/G(O) subunit gamma-4 [K04541]
GNG5 (101138742): guanine nucleotide-binding protein G(I)/G(S)/G(O) subunit gamma-5 isoform X2 [K04542]
GNG5B (109024751): guanine nucleotide-binding protein G(I)/G(S)/G(O) subunit gamma-5 [K04542]
109027862: guanine nucleotide-binding protein G(I)/G(S)/G(O) subunit gamma-5 [K04542]
115936218: guanine nucleotide-binding protein G(I)/G(S)/G(O) subunit gamma-5 [K04542]
GNG7 (101140639): guanine nucleotide-binding protein G(I)/G(S)/G(O) subunit gamma-7 [K04543]
GNG8 (129528587): guanine nucleotide-binding protein G(I)/G(S)/G(O) subunit gamma-8 [K04544]
GNG10 (101148095): guanine nucleotide-binding protein G(I)/G(S)/G(O) subunit gamma-10 [K04545]
109023336: guanine nucleotide-binding protein G(I)/G(S)/G(O) subunit gamma-10 [K04545]
109028453: guanine nucleotide-binding protein G(I)/G(S)/G(O) subunit gamma-10 [K04545]
GNG11 (101139938): guanine nucleotide-binding protein G(I)/G(S)/G(O) subunit gamma-11 [K04546]
GNG13 (101133147): guanine nucleotide-binding protein G(I)/G(S)/G(O) subunit gamma-13 [K04547]
GNGT1 (101139212): guanine nucleotide-binding protein G(T) subunit gamma-T1 [K04548]
GNGT2 (101134560): guanine nucleotide-binding protein G(I)/G(S)/G(O) subunit gamma-T2 [K04549]
GNAI3 (101125616): guanine nucleotide-binding protein G(i) subunit alpha [K04630]
GNAI2 (101150178): guanine nucleotide-binding protein G(I) subunit alpha-2 isoform X1 [K04630]
GNAI1 (101154597): guanine nucleotide-binding protein G(i) subunit alpha-1 [K04630]
GNAQ (101149651): guanine nucleotide-binding protein G(q) subunit alpha [K04634]
STAT3 (101135038): signal transducer and activator of transcription 3 isoform X1 [K04692]
NFKBIA (101128204): NF-kappa-B inhibitor alpha [K04734]
RELA (101150285): transcription factor p65 [K04735]
CXCR2 (101151143): C-X-C chemokine receptor type 2 [K05050]
PF4V1 (101131442): platelet factor 4 variant [K05407]
PF4 (101132278): platelet factor 4 [K05407]
101139671: uncharacterized protein LOC101139671 [K05408]
CCL3 (101153934): C-C motif chemokine 3 [K05408]
129533794: C-C motif chemokine 3-like 1 [K05408]
CXCL9 (101146258): C-X-C motif chemokine 9 [K05416]
CXCL1 (101131798): growth-regulated alpha protein [K05505]
CXCL3 (101133388): C-X-C motif chemokine 3 [K05505]
101134092: C-X-C motif chemokine 2 [K05505]
CXCL6 (101131085): C-X-C motif chemokine 6 [K05506]
CXCL5 (101133017): C-X-C motif chemokine 5 [K05506]
101143893: lymphotactin [K05507]
115931927: lymphotactin [K05507]
CX3CL1 (101137562): fractalkine [K05508]
CCL7 (101135169): C-C motif chemokine 7 [K05509]
CCL15 (101151296): C-C motif chemokine 15 [K05511]
CCL23 (101152982): C-C motif chemokine 23 [K05511]
CCL19 (101131144): C-C motif chemokine 19 [K05512]
CCL28 (101139674): C-C motif chemokine 28 isoform X1 [K05513]
CCL1 (101136979): C-C motif chemokine 1 [K05514]
SRC (101153251): proto-oncogene tyrosine-protein kinase Src [K05704; EC 2.7.10.2]
PTK2 (101128620): focal adhesion kinase 1 isoform X1 [K05725; EC 2.7.10.2]
BCAR1 (101132653): breast cancer anti-estrogen resistance protein 1 isoform X2 [K05726]
VAV2 (101124128): guanine nucleotide exchange factor VAV2 isoform X1 [K05730]
VAV3 (101139851): guanine nucleotide exchange factor VAV3 isoform X1 [K05730]
VAV1 (101142265): proto-oncogene vav isoform X1 [K05730]
TIAM1 (101125464): T-lymphoma invasion and metastasis-inducing protein 1 isoform X1 [K05731]
WAS (101154232): wiskott-Aldrich syndrome protein [K05747]
PXN (101127935): paxillin isoform X9 [K05760]
LYN (101145340): tyrosine-protein kinase Lyn isoform X1 [K05854; EC 2.7.10.2]
PLCB3 (101129357): 1-phosphatidylinositol 4,5-bisphosphate phosphodiesterase beta-3 [K05858; EC 3.1.4.11]
PLCB2 (101140350): 1-phosphatidylinositol 4,5-bisphosphate phosphodiesterase beta-2 isoform X1 [K05858; EC 3.1.4.11]
PLCB1 (101153613): 1-phosphatidylinositol 4,5-bisphosphate phosphodiesterase beta-1 isoform X1 [K05858; EC 3.1.4.11]
PLCB4 (101154323): 1-phosphatidylinositol 4,5-bisphosphate phosphodiesterase beta-4 [K05858; EC 3.1.4.11]
PLCG2 (101133643): 1-phosphatidylinositol 4,5-bisphosphate phosphodiesterase gamma-2 [K05859; EC 3.1.4.11]
PTK2B (101135800): protein-tyrosine kinase 2-beta isoform X1 [K05871; EC 2.7.10.2]
PRKCD (101133370): protein kinase C delta type [K06068; EC 2.7.11.13]
SHC1 (101136424): SHC-transforming protein 1 isoform X3 [K06279]
IKBKB (101141659): inhibitor of nuclear factor kappa-B kinase subunit beta isoform X1 [K07209; EC 2.7.11.10]
IKBKG (101145841): NF-kappa-B essential modulator isoform X1 [K07210]
115932121: NF-kappa-B essential modulator-like [K07210]
ITK (101128821): tyrosine-protein kinase ITK/TSK isoform X1 [K07363; EC 2.7.10.2]
GNB3 (101134530): guanine nucleotide-binding protein G(I)/G(S)/G(T) subunit beta-3 [K07825]
GNG2 (109025414): guanine nucleotide-binding protein G(I)/G(S)/G(O) subunit gamma-2 isoform X1 [K07826]
KRAS (101144039): GTPase KRas isoform X1 [K07827]
NRAS (101146562): GTPase NRas [K07828]
RAP1B (101125880): ras-related protein Rap-1b isoform X1 [K07836]
RAC2 (101141534): ras-related C3 botulinum toxin substrate 2 isoform X1 [K07860]
RAC3 (129533953): ras-related C3 botulinum toxin substrate 3 isoform X1 [K07861]
NCF1 (101154464): neutrophil cytosol factor 1 [K08011]
ADCY1 (101125943): adenylate cyclase type 1 [K08041; EC 4.6.1.1]
ADCY2 (101141389): adenylate cyclase type 2 [K08042; EC 4.6.1.1]
ADCY3 (101144031): adenylate cyclase type 3 isoform X4 [K08043; EC 4.6.1.1]
ADCY4 (101125890): adenylate cyclase type 4 isoform X1 [K08044; EC 4.6.1.1]
ADCY5 (101150181): adenylate cyclase type 5 isoform X2 [K08045; EC 4.6.1.1]
ADCY6 (101139873): adenylate cyclase type 6 [K08046; EC 4.6.1.1]
ADCY7 (101126268): adenylate cyclase type 7 isoform X1 [K08047; EC 4.6.1.1]
ADCY8 (101142672): adenylate cyclase type 8 isoform X1 [K08048; EC 4.6.1.1]
ADCY9 (101145410): adenylate cyclase type 9 [K08049; EC 4.6.1.1]
GRK6 (101125204): G protein-coupled receptor kinase 6 isoform X1 [K08291; EC 2.7.11.16]
GRK5 (101142802): G protein-coupled receptor kinase 5 isoform X1 [K08291; EC 2.7.11.16]
GRK4 (101148767): G protein-coupled receptor kinase 4 isoform X10 [K08291; EC 2.7.11.16]
GSK3A (101141646): glycogen synthase kinase-3 alpha [K08822; EC 2.7.11.26]
FGR (101140064): tyrosine-protein kinase Fgr [K08891; EC 2.7.10.2]
HCK (101149280): tyrosine-protein kinase HCK isoform X1 [K08893; EC 2.7.10.2]
FOXO3 (101153605): forkhead box protein O3 [K09408]
PPBP (101132641): platelet basic protein [K10029]
CXCL8 (101130732): interleukin-8 [K10030]
CXCL12 (101124266): stromal cell-derived factor 1 isoform X2 [K10031]
CXCL13 (101125793): C-X-C motif chemokine 13 [K10032]
CXCL14 (101133874): C-X-C motif chemokine 14 [K10033]
CXCL16 (101132654): C-X-C motif chemokine 16 [K10035]
JAK3 (129528931): tyrosine-protein kinase JAK3 [K11218; EC 2.7.10.2]
STAT1 (101131770): signal transducer and activator of transcription 1-alpha/beta [K11220]
STAT2 (101146695): signal transducer and activator of transcription 2 isoform X1 [K11221]
STAT5B (101128930): signal transducer and activator of transcription 5B isoform X2 [K11224]
RASGRP2 (101125864): RAS guanyl-releasing protein 2 isoform X2 [K12361]
PREX1 (101149045): phosphatidylinositol-3,4,5-trisphosphate-dependent Rac exchanger 1 protein [K12365]
ELMO1 (101136141): engulfment and cell motility protein 1 isoform X2 [K12366]
DOCK2 (101139420): dedicator of cytokinesis protein 2 [K12367]
CCL5 (101125807): C-C motif chemokine 5 isoform X1 [K12499]
CXCL10 (101147442): C-X-C motif chemokine 10 [K12671]
CXCL11 (101148155): C-X-C motif chemokine 11 isoform X2 [K12672]
101123729: C-C motif chemokine 4 [K12964]
101140367: uncharacterized protein LOC101140367 isoform X1 [K12964]
129533812: C-C motif chemokine 4 [K12964]
CCL25 (101127255): C-C motif chemokine 25 [K13072]
CCL2 (101134802): C-C motif chemokine 2 [K14624]
CCL20 (101135965): C-C motif chemokine 20 isoform X1 [K14625]
CCL21 (101131506): C-C motif chemokine 21 [K16062]
CCL13 (101136620): C-C motif chemokine 13 [K16595]
CCL8 (101136244): C-C motif chemokine 8 [K16596]
CCL11 (101135883): eotaxin [K16597]
CCL27 (101130287): C-C motif chemokine 27 [K16598]
101132959: uncharacterized protein LOC101132959 [K16598]
ROCK2 (101134988): rho-associated protein kinase 2 [K17388; EC 2.7.11.39]
SHC2 (101129046): SHC-transforming protein 2 [K17447]
SHC3 (101127418): SHC-transforming protein 3 isoform X2 [K17448]
SHC4 (101154420): SHC-transforming protein 4 [K17449]
PRKCZ (101127296): protein kinase [K18952; EC 2.7.11.13]
PRKCB (101150691): protein kinase [K19662; EC 2.7.11.13]
CCL17 (101137209): C-C motif chemokine 17 isoform X1 [K21083]
CCL14 (101151907): C-C motif chemokine 14 [K21092]
CCL16 (101152257): C-C motif chemokine 16 [K21093]
CCL18 (101153586): C-C motif chemokine 18 [K21094]
CCL22 (101136833): C-C motif chemokine 22 [K21095]
CCL24 (101136648): C-C motif chemokine 24 [K21097]
PIK3CG (101153738): phosphatidylinositol 4,5-bisphosphate 3-kinase catalytic subunit gamma isoform [K21289; EC 2.7.1.153]
PIK3R6 (101128094): phosphoinositide 3-kinase regulatory subunit 6 [K21290]
PIK3R5 (101128463): phosphoinositide 3-kinase regulatory subunit 5 isoform X1 [K21290]

This pathway is Chemokine signaling pathway - Gorilla gorilla gorilla (western lowland gorilla).
KEGG pathway ggo04062
Class: Organismal Systems > Immune system
